A KEGG organism pathway
Organism: Staphylococcus ureilyticus (Prokaryotes > Bacteria > Bacilli > Staphylococcus)
Derived from the reference map by orthology, which does not show that the pathway is active here.

Reaction sequence 1:
Step 1: Pyruvate => (S)-2-Acetolactate. (S)-2-Acetolactate + CO2 <=> 2 Pyruvate (R00226, EC 2.2.1.6). Catalysed by acetolactate synthase I/II/III large subunit: ilvB (MUA21_08535); acetolactate synthase I/III small subunit: ilvN (MUA21_08540).
Step 2: (S)-2-Acetolactate <=> 3-Hydroxy-3-methyl-2-oxobutanoic acid (R05071, EC 1.1.1.86). Catalysed by ketol-acid reductoisomerase: ilvC (MUA21_08545).
Step 3: 3-Hydroxy-3-methyl-2-oxobutanoic acid <=> (R)-2,3-Dihydroxy-3-methylbutanoate. (R)-2,3-Dihydroxy-3-methylbutanoate + NADP+ <=> 3-Hydroxy-3-methyl-2-oxobutanoic acid + NADPH + H+ (R04440, EC 1.1.1.86). Catalysed by ketol-acid reductoisomerase: ilvC.
  Alternative to steps 2-3: (S)-2-Acetolactate => (R)-2,3-Dihydroxy-3-methylbutanoate. (R)-2,3-Dihydroxy-3-methylbutanoate + NADP+ <=> (S)-2-Acetolactate + NADPH + H+ (R04439, EC 1.1.1.86). Catalysed by ketol-acid reductoisomerase: ilvC.
Step 4: (R)-2,3-Dihydroxy-3-methylbutanoate => 3-Methyl-2-oxobutanoic acid. (R)-2,3-Dihydroxy-3-methylbutanoate <=> 3-Methyl-2-oxobutanoic acid + H2O (R04441, EC 4.2.1.9). Catalysed by dihydroxy-acid dehydratase: ilvD (MUA21_00705), ilvD (MUA21_08530).
Step 5: 3-Methyl-2-oxobutanoic acid => L-Valine. L-Valine + 2-Oxoglutarate <=> 3-Methyl-2-oxobutanoic acid + L-Glutamate (R01214, EC 2.6.1.42). Catalysed by branched-chain amino acid aminotransferase: MUA21_01425.
Step 6: New starting compound: 2-Oxobutanoate => (S)-2-Aceto-2-hydroxybutanoate. Pyruvate + 2-Oxobutanoate <=> (S)-2-Aceto-2-hydroxybutanoate + CO2 (R08648, EC 2.2.1.6). Catalysed by acetolactate synthase I/II/III large subunit: ilvB; acetolactate synthase I/III small subunit: ilvN.
Step 7: (S)-2-Aceto-2-hydroxybutanoate <=> (R)-3-Hydroxy-3-methyl-2-oxopentanoate (R05069, EC 1.1.1.86). Catalysed by ketol-acid reductoisomerase: ilvC.
Step 8: (R)-3-Hydroxy-3-methyl-2-oxopentanoate <=> (R)-2,3-Dihydroxy-3-methylpentanoate. (R)-2,3-Dihydroxy-3-methylpentanoate + NADP+ <=> (R)-3-Hydroxy-3-methyl-2-oxopentanoate + NADPH + H+ (R05068, EC 1.1.1.86). Catalysed by ketol-acid reductoisomerase: ilvC.
Step 9: (R)-2,3-Dihydroxy-3-methylpentanoate => (S)-3-Methyl-2-oxopentanoic acid. (R)-2,3-Dihydroxy-3-methylpentanoate <=> (S)-3-Methyl-2-oxopentanoic acid + H2O (R05070, EC 4.2.1.9). Catalysed by dihydroxy-acid dehydratase: ilvD.
Step 10: (S)-3-Methyl-2-oxopentanoic acid => L-Isoleucine. L-Isoleucine + 2-Oxoglutarate <=> (S)-3-Methyl-2-oxopentanoic acid + L-Glutamate (R02199, EC 2.6.1.42). Catalysed by branched-chain amino acid aminotransferase: MUA21_01425.

Reaction sequence 2:
Step 1: 3-Methyl-2-oxobutanoic acid + Acetyl-CoA => alpha-Isopropylmalate. alpha-Isopropylmalate + CoA <=> Acetyl-CoA + 3-Methyl-2-oxobutanoic acid + H2O (R01213, EC 2.3.3.13). Catalysed by 2-isopropylmalate synthase: MUA21_08550.
Step 2: alpha-Isopropylmalate <=> (2R,3S)-3-Isopropylmalate. alpha-Isopropylmalate <=> 2-Isopropylmaleate + H2O (R03968, EC 4.2.1.33). Catalysed by 3-isopropylmalate/(R)-2-methylmalate dehydratase large subunit: leuC (MUA21_08560); 3-isopropylmalate/(R)-2-methylmalate dehydratase small subunit: leuD (MUA21_08565). Then: (2R,3S)-3-Isopropylmalate <=> 2-Isopropylmaleate + H2O (R04001, EC 4.2.1.33). Catalysed by 3-isopropylmalate/(R)-2-methylmalate dehydratase large subunit: leuC; 3-isopropylmalate/(R)-2-methylmalate dehydratase small subunit: leuD.
Step 3: (2R,3S)-3-Isopropylmalate => 4-Methyl-2-oxopentanoate. (2R,3S)-3-Isopropylmalate + NAD+ <=> (2S)-2-Isopropyl-3-oxosuccinate + NADH + H+ (R04426, EC 1.1.1.85). Catalysed by 3-isopropylmalate dehydrogenase: leuB (MUA21_08555). Then: 4-Methyl-2-oxopentanoate + CO2 <=> (2S)-2-Isopropyl-3-oxosuccinate (R01652). Non-enzymatic.

Reaction sequence 3 (genes listed for only part of it):
Step 1: Pyruvate => (R)-2-Methylmalate. Reaction R07399. No gene is listed for this step.
Step 2: (R)-2-Methylmalate => 2-Methylmaleate. (R)-2-Methylmalate <=> 2-Methylmaleate + H2O (R03896, EC 4.2.1.35). Catalysed by 3-isopropylmalate/(R)-2-methylmalate dehydratase large subunit: leuC; 3-isopropylmalate/(R)-2-methylmalate dehydratase small subunit: leuD.
Step 3: 2-Methylmaleate => D-erythro-3-Methylmalate. 2-Methylmaleate + H2O <=> D-erythro-3-Methylmalate (R03898, EC 4.2.1.35). Catalysed by 3-isopropylmalate/(R)-2-methylmalate dehydratase large subunit: leuC; 3-isopropylmalate/(R)-2-methylmalate dehydratase small subunit: leuD.
Step 4: D-erythro-3-Methylmalate => 2-Oxobutanoate. 2-Oxobutanoate + CO2 + NADH + H+ <=> D-erythro-3-Methylmalate + NAD+ (R00994, EC 1.1.1.85). Catalysed by 3-isopropylmalate dehydrogenase: leuB.

Further reactions:
  L-Threonine => 2-Oxobutanoate. L-Threonine <=> 2-Oxobutanoate + Ammonia (R00996, EC 4.3.1.19). Catalysed by threonine dehydratase: ilvA (MUA21_08570).
  L-Leucine <=> 4-Methyl-2-oxopentanoate. L-Leucine + 2-Oxoglutarate <=> 4-Methyl-2-oxopentanoate + L-Glutamate (R01090, EC 2.6.1.42). Catalysed by branched-chain amino acid aminotransferase: MUA21_01425.

This pathway is Valine, leucine and isoleucine biosynthesis - Staphylococcus ureilyticus.
KEGG pathway sury00290
Class: Metabolism > Amino acid metabolism

Modules complete in this genome:
  Valine/isoleucine biosynthesis, pyruvate => valine / 2-oxobutanoate => isoleucine (M00019)
  Isoleucine biosynthesis, threonine => 2-oxobutanoate => isoleucine (M00570)
  Leucine biosynthesis, 2-oxoisovalerate => 2-oxoisocaproate (M00432)
